Organism: Alkalispirochaeta alkalica. Proteins placed by automatic annotation (unreviewed entries).

Member: phosphatidylglycerol--prolipoprotein diacylglyceryl transferase (EC 2.5.1.145). Genes: lgt (AU468_07280, A0A2S4JRA7)
  L-cysteinyl-[prolipoprotein] + a 1,2-diacyl-sn-glycero-3-phospho-(1'-sn-glycerol) = an S-1,2-diacyl-sn-glyceryl-L-cysteinyl-[prolipoprotein] + sn-glycerol 1-phosphate + H(+) [RHEA:56712]

Pathway: lipoprotein biosynthesis (diacylglyceryl transfer) (protein modification) in Alkalispirochaeta alkalica.
